A KEGG organism pathway
Organism: Tympanuchus pallidicinctus (lesser prairie-chicken) (Eukaryotes > Animals > Birds > Galliformes)
Derived from the reference map by orthology, which does not show that the pathway is active here.

Reaction sequence 1
(1) Uracil <=> 5,6-Dihydrouracil. 5,6-Dihydrouracil + NADP+ <=> Uracil + NADPH + H+ (R00978, EC 1.3.1.2). Catalysed by dihydropyrimidine dehydrogenase (NADP+): DPYD (128072550).
(2) 5,6-Dihydrouracil <=> 3-Ureidopropionate. 5,6-Dihydrouracil + H2O <=> 3-Ureidopropionate (R02269, EC 3.5.2.2). Catalysed by dihydropyrimidinase: DPYS (128091050).
(3) 3-Ureidopropionate => beta-Alanine. 3-Ureidopropionate + H2O <=> beta-Alanine + CO2 + Ammonia (R00905, EC 3.5.1.6). Catalysed by beta-ureidopropionase: UPB1 (128084159).
(4) New starting compound: Thymine <=> (R)-5,6-Dihydrothymine. (R)-5,6-Dihydrothymine + NADP+ <=> Thymine + NADPH + H+ (R01415, EC 1.3.1.2). Catalysed by dihydropyrimidine dehydrogenase (NADP+): DPYD.
(5) (R)-5,6-Dihydrothymine <=> (R)-3-Ureidoisobutyrate. (R)-5,6-Dihydrothymine + H2O <=> (R)-3-Ureidoisobutyrate (R03055, EC 3.5.2.2). Catalysed by dihydropyrimidinase: DPYS.
(6) (R)-3-Ureidoisobutyrate => (R)-3-Amino-2-methylpropanoate. (R)-3-Ureidoisobutyrate + H2O <=> (R)-3-Amino-2-methylpropanoate + CO2 + Ammonia (R04666, EC 3.5.1.6). Catalysed by beta-ureidopropionase: UPB1.

Reaction sequence 2
(1) UDP => dUDP. dUDP + Thioredoxin disulfide + H2O <=> Thioredoxin + UDP (R02018, EC 1.17.4.1). Catalysed by ribonucleoside-diphosphate reductase subunit M1: RRM1 (128088582); ribonucleoside-diphosphate reductase subunit M2: RRM2 (128083739), RRM2B (128091526).
(2) dUDP <=> dUTP. ATP + dUDP <=> ADP + dUTP (R02331, EC 2.7.4.6). Catalysed by nucleoside-diphosphate kinase: NME7 (128072007), NME4 (128079109), NME3 (128079111), 128083004, 128083006, NME6 (128091963); adenylate/nucleoside-diphosphate kinase: AK9 (128082041).
(3) dUTP => dUMP. dUTP + H2O <=> dUMP + Diphosphate (R02100, EC 3.6.1.23). Catalysed by dUTP diphosphatase: DUT (128075315).
(4) dUMP => dTMP. dUMP + 5,10-Methylenetetrahydrofolate <=> Dihydrofolate + dTMP (R02101, EC 2.1.1.45). Catalysed by thymidylate synthase: TYMS (128091307).
(5) dTMP => dTDP. ATP + dTMP <=> ADP + dTDP (R02094, EC 2.7.4.9). Catalysed by dTMP kinase: DTYMK (128081706).
(6) dTDP <=> dTTP. ATP + dTDP <=> ADP + dTTP (R02093, EC 2.7.4.6). Catalysed by nucleoside-diphosphate kinase: NME7, NME4, NME3, 128083004, 128083006, NME6; adenylate/nucleoside-diphosphate kinase: AK9.

Reaction sequence 3
(1) UMP <=> UDP. ATP + UMP <=> ADP + UDP (R00158, EC 2.7.4.14). Catalysed by UMP-CMP kinase: CMPK1 (128072319); UMP-CMP kinase 2, mitochondrial: CMPK2 (128089509).
(2) UDP <=> UTP. ATP + UDP <=> ADP + UTP (R00156, EC 2.7.4.6). Catalysed by nucleoside-diphosphate kinase: NME7, NME4, NME3, 128083004, 128083006, NME6; adenylate/nucleoside-diphosphate kinase: AK9.
(3) UTP => CTP. ATP + UTP + Ammonia <=> ADP + Orthophosphate + CTP (R00571, EC 6.3.4.2). Catalysed by CTP synthase: CTPS2 (128076372), CTPS1 (128088530). Alternatively: ATP + UTP + L-Glutamine + H2O <=> ADP + Orthophosphate + CTP + L-Glutamate (R00573, EC 6.3.4.2). Catalysed by CTP synthase: CTPS2, CTPS1.
(4) CTP <=> CDP. ATP + CDP <=> ADP + CTP (R00570, EC 2.7.4.6). Catalysed by nucleoside-diphosphate kinase: NME7, NME4, NME3, 128083004, 128083006, NME6; adenylate/nucleoside-diphosphate kinase: AK9.

Reaction sequence 4
(1) ADP => dADP. dADP + Thioredoxin disulfide + H2O <=> Thioredoxin + ADP (R02017, EC 1.17.4.1). Catalysed by ribonucleoside-diphosphate reductase subunit M1: RRM1; ribonucleoside-diphosphate reductase subunit M2: RRM2, RRM2B.
(2) dADP => dATP. ATP + dADP <=> ADP + dATP (R01137, EC 2.7.4.6). Catalysed by nucleoside-diphosphate kinase: NME7, NME4, NME3, 128083004, 128083006, NME6; adenylate/nucleoside-diphosphate kinase: AK9.
(3) New starting compound: GDP => dGDP. dGDP + Thioredoxin disulfide + H2O <=> GDP + Thioredoxin (R02019, EC 1.17.4.1). Catalysed by ribonucleoside-diphosphate reductase subunit M1: RRM1; ribonucleoside-diphosphate reductase subunit M2: RRM2, RRM2B.
(4) dGDP => dGTP. ATP + dGDP <=> ADP + dGTP (R01857, EC 2.7.4.6). Catalysed by nucleoside-diphosphate kinase: NME7, NME4, NME3, 128083004, 128083006, NME6; adenylate/nucleoside-diphosphate kinase: AK9.
(5) New starting compound: CDP => dCDP. dCDP + Thioredoxin disulfide + H2O <=> Thioredoxin + CDP (R02024, EC 1.17.4.1). Catalysed by ribonucleoside-diphosphate reductase subunit M1: RRM1; ribonucleoside-diphosphate reductase subunit M2: RRM2, RRM2B.
(6) dCDP <=> dCTP. ATP + dCDP <=> ADP + dCTP (R02326, EC 2.7.4.6). Catalysed by nucleoside-diphosphate kinase: NME7, NME4, NME3, 128083004, 128083006, NME6; adenylate/nucleoside-diphosphate kinase: AK9.
(7) New starting compound: UDP => dUDP. Reaction R02018 (RRM1, RRM2, RRM2B), as in step 1 of reaction sequence 2.
(8) dUDP <=> dUTP. Reaction R02331 (NME7, NME4, NME3, 128083004, 128083006, NME6, AK9), as in step 2 of reaction sequence 2.

Reaction sequence 5
(1) L-Glutamine => Carbamoyl phosphate. 2 ATP + L-Glutamine + HCO3- + H2O <=> 2 ADP + Orthophosphate + L-Glutamate + Carbamoyl phosphate (R00575, EC 6.3.5.5). Catalysed by carbamoyl-phosphate synthase / aspartate carbamoyltransferase / dihydroorotase: CAD (128082993).
(2) Carbamoyl phosphate => N-Carbamoyl-L-aspartate. Carbamoyl phosphate + L-Aspartate <=> Orthophosphate + N-Carbamoyl-L-aspartate (R01397, EC 2.1.3.2). Catalysed by carbamoyl-phosphate synthase / aspartate carbamoyltransferase / dihydroorotase: CAD.
(3) N-Carbamoyl-L-aspartate <=> (S)-Dihydroorotate. (S)-Dihydroorotate + H2O <=> N-Carbamoyl-L-aspartate (R01993, EC 3.5.2.3). Catalysed by carbamoyl-phosphate synthase / aspartate carbamoyltransferase / dihydroorotase: CAD.
(4) (S)-Dihydroorotate <=> Orotate. (S)-Dihydroorotate + Quinone <=> Orotate + Hydroquinone (R01868, EC 1.3.5.2). Catalysed by dihydroorotate dehydrogenase: DHODH (128082660).
(5) Orotate + 5-Phospho-alpha-D-ribose 1-diphosphate <=> Orotidine 5'-phosphate. Orotidine 5'-phosphate + Diphosphate <=> Orotate + 5-Phospho-alpha-D-ribose 1-diphosphate (R01870, EC 2.4.2.10). Catalysed by uridine monophosphate synthetase: UMPS (128077231).
(6) Orotidine 5'-phosphate => UMP. Orotidine 5'-phosphate <=> UMP + CO2 (R00965, EC 4.1.1.23). Catalysed by uridine monophosphate synthetase: UMPS.

Further reactions
UMP => Uridine. UMP + H2O <=> Uridine + Orthophosphate (R00963, EC 3.1.3.5). Catalysed by 5'-nucleotidase: NT5C2 (128077758), NT5M (128079175), NT5C1B (128083502), 128086610, NT5C1A (128088371), 128090180; 5'-nucleotidase: NT5E (128090079).
Uridine => UMP. ATP + Uridine <=> ADP + UMP (R00964, EC 2.7.1.48). Catalysed by uridine kinase: UCK2 (128072096), UCK1 (128073498), UCKL1 (128080843), 128083286.
Uracil <=> Pseudouridine 5'-phosphate. Uracil + D-Ribose 5-phosphate <=> Pseudouridine 5'-phosphate + H2O (R01055, EC 4.2.1.70). Catalysed by pseudouridylate synthase / pseudouridine kinase: 128073034.
Uridine => UMP. UTP + Uridine <=> UDP + UMP (R00967). Catalysed by uridine kinase: UCK2, UCK1, UCKL1, 128083286.
Uridine => UMP. GTP + Uridine <=> GDP + UMP (R00968, EC 2.7.1.48). Catalysed by uridine kinase: UCK2, UCK1, UCKL1, 128083286.
Uridine => UMP. ITP + Uridine <=> IDP + UMP (R00970). Catalysed by uridine kinase: UCK2, UCK1, UCKL1, 128083286.
Uridine <=> Uracil. Uridine + Orthophosphate <=> Uracil + alpha-D-Ribose 1-phosphate (R01876, EC 2.4.2.3). Catalysed by uridine phosphorylase: UPP2 (128076924), UPP1 (128090841).
Uridine => UMP. dGTP + Uridine <=> dGDP + UMP (R01880). Catalysed by uridine kinase: UCK2, UCK1, UCKL1, 128083286.
Uridine => UMP. dTTP + Uridine <=> dTDP + UMP (R02097). Catalysed by uridine kinase: UCK2, UCK1, UCKL1, 128083286.
Uridine => UMP. dCTP + Uridine <=> dCDP + UMP (R02327). Catalysed by uridine kinase: UCK2, UCK1, UCKL1, 128083286.
Uridine => UMP. dUTP + Uridine <=> dUDP + UMP (R02332). Catalysed by uridine kinase: UCK2, UCK1, UCKL1, 128083286.
UDP => UMP. UDP + H2O <=> UMP + Orthophosphate (R00155, EC 3.6.1.5, 3.6.1.6). Catalysed by apyrase: ENTPD1 (128078029), 128079779, 128079781, 128079782, ENTPD3 (128086891); ectonucleoside triphosphate diphosphohydrolase 5/6: ENTPD6 (128077276), ENTPD5 (128086267); soluble calcium-activated nucleotidase 1: CANT1 (128082907); ectonucleoside triphosphate diphosphohydrolase 4: ENTPD4 (128090022).
dUMP => dUDP. ATP + dUMP <=> ADP + dUDP (R02098, EC 2.7.4.9). Catalysed by dTMP kinase: DTYMK.
dUMP => Deoxyuridine. dUMP + H2O <=> Deoxyuridine + Orthophosphate (R02102, EC 3.1.3.5, 3.1.3.89). Catalysed by 5'-nucleotidase: NT5C2, NT5M, NT5C1B, 128086610, NT5C1A, 128090180; 5'-deoxynucleotidase: HDDC2 (128078086); 5'-nucleotidase: NT5E.
Deoxyuridine => dUMP. ATP + Deoxyuridine <=> ADP + dUMP (R02099, EC 2.7.1.21). Catalysed by thymidine kinase: TK2 (128082499), TK1 (128082911).
Deoxyuridine <=> Uracil. Deoxyuridine + Orthophosphate <=> Uracil + 2-Deoxy-D-ribose 1-phosphate (R02484, EC 2.4.2.3). Catalysed by uridine phosphorylase: UPP2, UPP1.
dTMP => Thymidine. dTMP + H2O <=> Thymidine + Orthophosphate (R01569, EC 3.1.3.5, 3.1.3.89). Catalysed by 5'-nucleotidase: NT5C2, NT5M, NT5C1B, 128086610, NT5C1A, 128090180; 5'-deoxynucleotidase: HDDC2; 5'-nucleotidase: NT5E.
Thymidine => dTMP. ATP + Thymidine <=> ADP + dTMP (R01567, EC 2.7.1.21). Catalysed by thymidine kinase: TK2, TK1.
dTDP => dTMP. dTDP + H2O <=> dTMP + Orthophosphate (R02092, EC 3.6.1.5). Catalysed by apyrase: ENTPD1, 128079779, 128079781, 128079782, ENTPD3.
dTTP => dTDP. dTTP + H2O <=> dTDP + Orthophosphate (R02095, EC 3.6.1.5). Catalysed by apyrase: ENTPD1, 128079779, 128079781, 128079782, ENTPD3.
dTTP => dTMP. dTTP + H2O <=> dTMP + Diphosphate (R11323, EC 3.6.1.9, 3.6.1.-). Catalysed by ectonucleotide pyrophosphatase/phosphodiesterase family member 1/3: ENPP1 (128074925), ENPP3 (128074929); putative bifunctional nucleoside triphosphate pyrophosphatase / methyltransferase: ASMTL (128071778).
UTP => UDP. UTP + H2O <=> UDP + Orthophosphate (R00159, EC 3.6.1.5). Catalysed by apyrase: ENTPD1, 128079779, 128079781, 128079782, ENTPD3.
UTP => UMP. UTP + H2O <=> UMP + Diphosphate (R00662, EC 3.6.1.9, 3.6.1.-). Catalysed by ectonucleotide pyrophosphatase/phosphodiesterase family member 1/3: ENPP1, ENPP3; putative bifunctional nucleoside triphosphate pyrophosphatase / methyltransferase: ASMTL.
CTP => CMP. CTP + H2O <=> CMP + Diphosphate (R00515, EC 3.6.1.9, 3.6.1.-). Catalysed by ectonucleotide pyrophosphatase/phosphodiesterase family member 1/3: ENPP1, ENPP3; putative bifunctional nucleoside triphosphate pyrophosphatase / methyltransferase: ASMTL.
Cytidine => CMP. ATP + Cytidine <=> ADP + CMP (R00513, EC 2.7.1.48). Catalysed by uridine kinase: UCK2, UCK1, UCKL1, 128083286.
CMP => Cytidine. CMP + H2O <=> Cytidine + Orthophosphate (R00511, EC 3.1.3.5, 3.1.3.91). Catalysed by 5'-nucleotidase: NT5C2, NT5M, NT5C1B, 128086610, NT5C1A, 128090180; 5'-nucleotidase: NT5E; 7-methylguanosine nucleotidase: NT5C3A (128085400), NT5C3B (128089033).
Cytidine => CMP. UTP + Cytidine <=> UDP + CMP (R00516). Catalysed by uridine kinase: UCK2, UCK1, UCKL1, 128083286.
CMP <=> CDP. ATP + CMP <=> ADP + CDP (R00512, EC 2.7.4.14). Catalysed by UMP-CMP kinase: CMPK1; UMP-CMP kinase 2, mitochondrial: CMPK2.
CDP => CMP. CDP + H2O <=> CMP + Orthophosphate (R00514, EC 3.6.1.5). Catalysed by apyrase: ENTPD1, 128079779, 128079781, 128079782, ENTPD3.
dCMP => dUMP. dCMP + H2O <=> dUMP + Ammonia (R01663, EC 3.5.4.12). Catalysed by dCMP deaminase: DCTD (128080260).
dCMP => Deoxycytidine. dCMP + H2O <=> Deoxycytidine + Orthophosphate (R01664, EC 3.1.3.5, 3.1.3.89). Catalysed by 5'-nucleotidase: NT5C2, NT5M, NT5C1B, 128086610, NT5C1A, 128090180; 5'-deoxynucleotidase: HDDC2; 5'-nucleotidase: NT5E.
Deoxycytidine => dCMP. ATP + Deoxycytidine <=> ADP + dCMP (R01666, EC 2.7.1.74). Catalysed by deoxycitidine/deoxyadenosine/deoxyguanosine kinase: DCK (128080722), 128081470.
dCMP <=> dCDP. ATP + dCMP <=> ADP + dCDP (R01665, EC 2.7.4.14). Catalysed by UMP-CMP kinase: CMPK1; UMP-CMP kinase 2, mitochondrial: CMPK2.
2'-Deoxy-5-hydroxymethylcytidine-5'-diphosphate => 2'-Deoxy-5-hydroxymethylcytidine-5'-triphosphate. 2'-Deoxy-5-hydroxymethylcytidine-5'-diphosphate + ATP <=> 2'-Deoxy-5-hydroxymethylcytidine-5'-triphosphate + ADP (R00139, EC 2.7.4.6). Catalysed by nucleoside-diphosphate kinase: NME7, NME4, NME3, 128083004, 128083006, NME6.
Deoxycytidine => Deoxyuridine. Deoxycytidine + H2O <=> Deoxyuridine + Ammonia (R02485, EC 3.5.4.5). Catalysed by cytidine deaminase: CDA (128085129); cytidine deaminase: CDADC1 (128071646).
Cytidine => CMP. GTP + Cytidine <=> GDP + CMP (R00517, EC 2.7.1.48). Catalysed by uridine kinase: UCK2, UCK1, UCKL1, 128083286.
Cytidine => CMP. dATP + Cytidine <=> dADP + CMP (R01548). Catalysed by uridine kinase: UCK2, UCK1, UCKL1, 128083286.
Cytidine => Uridine. Cytidine + H2O <=> Uridine + Ammonia (R01878, EC 3.5.4.5). Catalysed by cytidine deaminase: CDA; cytidine deaminase: CDADC1.
Cytidine => CMP. dGTP + Cytidine <=> dGDP + CMP (R02091). Catalysed by uridine kinase: UCK2, UCK1, UCKL1, 128083286.
Cytidine => CMP. dCTP + Cytidine <=> dCDP + CMP (R02371). Catalysed by uridine kinase: UCK2, UCK1, UCKL1, 128083286.
Cytidine => CMP. dUTP + Cytidine <=> dUDP + CMP (R02372). Catalysed by uridine kinase: UCK2, UCK1, UCKL1, 128083286.
CTP => CDP. CTP + H2O <=> CDP + Orthophosphate (R00569, EC 3.6.1.5). Catalysed by apyrase: ENTPD1, 128079779, 128079781, 128079782, ENTPD3.
P1,P4-Bis(5'-uridyl) tetraphosphate => UTP. P1,P4-Bis(5'-uridyl) tetraphosphate + H2O <=> UTP + UMP (R00969, EC 3.6.1.17). Catalysed by bis(5'-nucleosidyl)-tetraphosphatase: NUDT2 (128074662).
Pseudouridine => Pseudouridine 5'-phosphate. ATP + Pseudouridine <=> ADP + Pseudouridine 5'-phosphate (R03315, EC 2.7.1.83). Catalysed by pseudouridylate synthase / pseudouridine kinase: 128073034.

Compounds on the reference map, across all species
UDP; DNA; RNA; CMP; CTP; L-Glutamine; UTP; Urea; beta-Alanine; UMP; Uracil; CDP; 5-Phospho-alpha-D-ribose 1-diphosphate; Carbamoyl phosphate; Thymine; Thymidine; 3-Oxopropanoate; dCMP; Orotate; Uridine; (S)-Dihydroorotate; dTDP; dTMP; dUMP; Cytosine; Malonate; 5,6-Dihydrouracil; N-Carbamoyl-L-aspartate; dCTP; dTTP; dUTP; Cytidine; Deoxyuridine; 2-Deoxy-D-ribose 1-phosphate; dCDP; Barbiturate; Deoxycytidine; 3',5'-Cyclic CMP; 3-Hydroxypropanoate; Orotidine 5'-phosphate; Pseudouridine 5'-phosphate; (R)-3-Amino-2-methylpropanoate; dUDP; 3'-UMP; Carbamate; Pseudouridine; Methylmalonate; 2',3'-Cyclic CMP; 2',3'-Cyclic UMP; 5-Methylcytosine; 3-Ureidopropionate; 5-Hydroxymethyldeoxycytidylate; 5-Methylbarbiturate; 3'-CMP; P1,P4-Bis(5'-uridyl) tetraphosphate; 2'-Deoxy-5-hydroxymethylcytidine-5'-diphosphate; 2'-Deoxy-5-hydroxymethylcytidine-5'-triphosphate; 3-Oxo-3-ureidopropanoate; (Z)-3-Ureidoacrylate peracid; (Z)-3-Peroxyaminoacrylate; Aminoacrylate; Ureidoacrylate; 3-Oxo-3-ureidoisobutyrate; (R)-5,6-Dihydrothymine; (R)-3-Ureidoisobutyrate; 3',5'-Cyclic UMP

The pathway described above: Pyrimidine metabolism - Tympanuchus pallidicinctus (lesser prairie-chicken)
KEGG pathway tpai00240
Class: Metabolism > Nucleotide metabolism

Modules complete in this genome
Pyrimidine degradation, uracil => beta-alanine, thymine => 3-aminoisobutanoate (M00046)
Pyrimidine ribonucleotide biosynthesis, UMP => UDP/UTP,CDP/CTP (M00052)
Deoxyribonucleotide biosynthesis, ADP/GDP/CDP/UDP => dATP/dGTP/dCTP/dUTP (M00053)
Pyrimidine deoxyribonucleotide biosynthesis, UDP => dTTP (M00938)

Related pathways
Pentose phosphate pathway; Arginine biosynthesis; Alanine, aspartate and glutamate metabolism; Valine, leucine and isoleucine degradation; beta-Alanine metabolism
